# Predicted complex GTF2IRD2-GTF2IRD2B-MVD-PHPT1
Organism: Homo sapiens
Complex Portal accession: CPX-16994

Components:
MVD (Diphosphomevalonate decarboxylase, UniProt P53602)
GTF2IRD2B (General transcription factor II-I repeat domain-containing protein 2B, UniProt Q6EKJ0)
GTF2IRD2 (General transcription factor II-I repeat domain-containing protein 2A, UniProt Q86UP8)
PHPT1 (14 kDa phosphohistidine phosphatase, UniProt Q9NRX4)

hu.MAP: huMAP3_04205.1
Evidence: machine learning method evidence used in automatic assertion (ECO:0008004)